2529382.3 (emmamglass/ProbioticsAndWomensHealth): Cyanoamino acid metabolism
Organism: Enterobacter quasihormaechei
3 reactions and 7 genes.
The model file names no subsystems; reactions are grouped by the subsystem or pathway that their identifiers have in BiGG, VMH, KEGG or MetaCyc, so a group may be only a fragment of its pathway.
Gene identifiers with a prefix, such as eclz:LI64_14270, appear to be sequence matches in KEGG and can belong to other species.

1. (R)-Prunasin beta-D-glucohydrolase, EC 3.2.1.118
   H2O + (R)-Prunasin <-> Mandelonitrile + ALPHA-D-GLUCOSE  (cytosol)
   Genes: eclz:LI64_14270 or now:GBF35_11770 or noa:BKM31_32915 or enc:ECL_02390 or mfol:DXT68_14260

2. amygdalin beta-glucosidase, EC 3.2.1.117
   (R)-Prunasin + ALPHA-D-GLUCOSE <-> (R)-Amygdalin + H2O  (cytosol)
   Genes: eclz:LI64_14270 or now:GBF35_11770 or noa:BKM31_32915 or enc:ECL_02390 or mfol:DXT68_14260

3. (5-Glutamyl)-peptide:amino-acid 5-glutamyltransferase, EC 2.3.2.2
   L-3-Cyanoalanine + L-Glutamate <-> gamma-Glutamyl-beta-cyanoalanine + H2O  (cytosol)
   Genes: eclo:ENC_26370 or ecli:ECNIH5_04335

Genes: eclz:LI64_14270, now:GBF35_11770, noa:BKM31_32915, enc:ECL_02390, mfol:DXT68_14260, eclo:ENC_26370, ecli:ECNIH5_04335